# Chromatin organisation > post-translational histone modification > histone methylation > JmjC-domain histone demethylase activities > histone demethylase (JMJD6)

Organism: Lotus japonicus
Source: MapMan bin assignment (MapMan store resource 543)

Genes assigned to this bin (2):
- lotjagi1g1v0740700
- lotjagi1g1v0339200

Identifier: 12.3.1.4.4
Parent bin: Chromatin organisation > post-translational histone modification > histone methylation > JmjC-domain histone demethylase activities
